Stenotrophomonas riyadhensis ESTM1A_MKCTX4_10a
==============================================

Carbohydrate-active enzymes of this genome, by CAZy family (locus or protein name [GenBank protein]).
Taxonomy ID: 2859893
Lineage: cellular organisms; Bacteria; Pseudomonadati; Pseudomonadota; Gammaproteobacteria; Lysobacterales; Lysobacteraceae; Stenotrophomonas
Glycoside Hydrolases (GH) in 32 proteins; GlycosylTransferases (GT) in 38 proteins; Polysaccharide Lyases (PL) in 1 proteins; Carbohydrate Esterases (CE) in 4 proteins; Auxiliary Activitys (AA) in 2 proteins; Carbohydrate-Binding Modules (CBM) in 13 proteins

GH2 (1): SriyCCGPB3_001937 [XBU60904.1]
GH3 (3): SriyCCGPB3_002604 [XBU57476.1]; SriyCCGPB3_003158 (NagZ) [XBU57995.1]; SriyCCGPB3_000344 [XBU59407.1]
GH13 (2): SriyCCGPB3_001049 [XBU60071.1]; SriyCCGPB3_001044 [XBU60067.1]
GH15 (1): SriyCCGPB3_003347 [XBU58178.1]
GH18 (1): SriyCCGPB3_002998 [XBU57846.1]
GH20 (1): SriyCCGPB3_003636 [XBU58458.1]
GH23 (3): SriyCCGPB3_000414 [XBU59477.1]; SriyCCGPB3_003620 [XBU61275.1]; SriyCCGPB3_001405 [XBU60407.1]
GH23+CBM50 (2): SriyCCGPB3_003054 [XBU57897.1]; SriyCCGPB3_000851 [XBU59883.1]
GH31+CBM32+CBM51 (1): SriyCCGPB3_004041 [XBU58845.1]
GH73 (1): SriyCCGPB3_002057 (FlgJ) [XBU61016.1]
GH92 (3): SriyCCGPB3_003549 [XBU58374.1]; SriyCCGPB3_001932 [XBU60899.1]; SriyCCGPB3_002359 [XBU57238.1]
GH97 (1): SriyCCGPB3_001046 [XBU61197.1]
GH102 (1): SriyCCGPB3_000113 [XBU59194.1]
GH103 (2): SriyCCGPB3_004260 [XBU59041.1]; SriyCCGPB3_003657 (MltB) [XBU58478.1]
GH104 (2): SriyCCGPB3_001685 [XBU60664.1]; SriyCCGPB3_000925 [XBU59952.1]
GH109 (1): SriyCCGPB3_004039 [XBU58843.1]
GH144 (1): SriyCCGPB3_002861 [XBU57722.1]
GH186 (1): SriyCCGPB3_000047 [XBU59130.1]
GHnc (2): SriyCCGPB3_000898 (MltG) [XBU59926.1]; SriyCCGPB3_003656 [XBU58477.1]
GT2 (10): SriyCCGPB3_003243 [XBU58078.1]; SriyCCGPB3_000560 [XBU59622.1]; SriyCCGPB3_004144 [XBU58946.1]; SriyCCGPB3_001873 [XBU60842.1]; SriyCCGPB3_003743 (MdoH) [XBU58561.1]; SriyCCGPB3_002902 (PgaC) [XBU57760.1]; SriyCCGPB3_004216 [XBU59010.1]; SriyCCGPB3_003791 [XBU58607.1]; SriyCCGPB3_001878 [XBU60847.1]; SriyCCGPB3_000508 [XBU59570.1]
GT2+GT4 (1): SriyCCGPB3_000497 [XBU59559.1]
GT2+GTnc (1): SriyCCGPB3_003289 [XBU58121.1]
GT4 (5): SriyCCGPB3_003547 [XBU58372.1]; SriyCCGPB3_000820 [XBU59864.1]; SriyCCGPB3_000498 [XBU59560.1]; SriyCCGPB3_003028 [XBU57872.1]; SriyCCGPB3_003792 [XBU58608.1]
GT9 (1): SriyCCGPB3_000859 [XBU59890.1]
GT20 (1): SriyCCGPB3_003348 (OtsA) [XBU58179.1]
GT28 (1): SriyCCGPB3_000612 (MurG) [XBU59671.1]
GT30 (1): SriyCCGPB3_003544 (WaaA) [XBU58369.1]
GT41 (2): SriyCCGPB3_000721 [XBU59773.1]; SriyCCGPB3_003249 [XBU58083.1]
GT51 (5): SriyCCGPB3_003244 (MtgA) [XBU58079.1]; SriyCCGPB3_000379 (fragment) [XBU59442.1]; SriyCCGPB3_003288 (MrcB) [XBU58120.1]; SriyCCGPB3_003441 [XBU58270.1]; SriyCCGPB3_003207 (PbpC) [XBU58042.1]
GT116 (1): SriyCCGPB3_001875 [XBU60844.1]
GT119 (3): SriyCCGPB3_000611 (FtsW) [XBU59670.1]; SriyCCGPB3_003659 (RodA) [XBU58479.1]; SriyCCGPB3_003658 (RodA) [XBU61277.1]
GT121 (1): SriyCCGPB3_003546 [XBU58371.1]
GTnc (3): SriyCCGPB3_001207 [XBU60222.1]; SriyCCGPB3_000559 [XBU59621.1]; SriyCCGPB3_000569 [XBU59630.1]
PL5 (1): SriyCCGPB3_001278 [XBU60292.1]
CE4+GHnc (1): SriyCCGPB3_002901 (PgaB) [XBU57759.1]
CE9 (2): SriyCCGPB3_004046 (NagA) [XBU58850.1]; SriyCCGPB3_003630 (NagA) [XBU58452.1]
CE11 (1): SriyCCGPB3_000618 (LpxC) [XBU59676.1]
AA10+CBM73 (2): SriyCCGPB3_004104 [XBU58907.1]; SriyCCGPB3_004103 [XBU58906.1]
CBM12+GH18 (1): SriyCCGPB3_000544 [XBU59606.1]
CBM32 (2): SriyCCGPB3_001847 [XBU60819.1]; SriyCCGPB3_002857 [XBU57718.1]
CBM50 (4): SriyCCGPB3_003797 [XBU58613.1]; SriyCCGPB3_003900 [XBU58711.1]; SriyCCGPB3_003108 [XBU57947.1]; SriyCCGPB3_001520 [XBU60510.1]